Organism: Citrus clementina
Source: MapMan bin assignment (PLAZA 5.0)

Genes assigned to this bin (3):
- LOC18038104 (ARF guanine-nucleotide exchange factor GNOM)
- LOC18044213 (ARF guanine-nucleotide exchange factor GNOM)
- LOC18055845 (ARF guanine-nucleotide exchange factor GNL2)

MapMan bin: Vesicle trafficking > post-Golgi trafficking > coat protein recruiting > ARF-GTPase guanyl-nucleotide exchange > ARF-GEF factor (GBF)
Identifier: 22.3.2.2.1
Parent bin: Vesicle trafficking > post-Golgi trafficking > coat protein recruiting > ARF-GTPase guanyl-nucleotide exchange
